A KEGG organism pathway
Organism: Sedimentisphaera salicampi (Prokaryotes > Bacteria > Planctomycetota > Sedimentisphaera)
The steps and any description are KEGG's general ones. This genome's genes are matched to them by orthology.

Reaction sequence 1 (genes listed for only part of it)
Step 1: Acetyl-CoA <=> Malonyl-CoA. ATP + Acetyl-CoA + HCO3- <=> ADP + Orthophosphate + Malonyl-CoA (R00742, EC 6.4.1.2). Catalysed by acetyl-CoA carboxylase, biotin carboxylase subunit: accC (STSP1_02042); acetyl-CoA carboxylase carboxyl transferase subunit alpha: accA (STSP1_02032); acetyl-CoA carboxylase carboxyl transferase subunit beta: accD (STSP1_00768); acetyl-CoA carboxylase biotin carboxyl carrier protein: accB (STSP1_02041).
Step 2: Malonyl-CoA => Malonyl-[acyl-carrier protein]. Malonyl-CoA + Acyl-carrier protein <=> CoA + Malonyl-[acyl-carrier protein] (R01626, EC 2.3.1.39). Catalysed by [acyl-carrier-protein] S-malonyltransferase: fabD (STSP1_00764).
Step 3: From the substrate of step 1: Acetyl-CoA => Acetyl-[acyl-carrier protein]. Reaction R01624. No gene is listed for this step.
Step 4: Acetyl-[acyl-carrier protein] + Malonyl-[acyl-carrier protein] => Acetoacetyl-[acp]. Acetyl-[acyl-carrier protein] + Malonyl-[acyl-carrier protein] <=> Acetoacetyl-[acp] + CO2 + Acyl-carrier protein (R04355, EC 2.3.1.179). Catalysed by 3-oxoacyl-[acyl-carrier-protein] synthase II: fabF_1 (STSP1_00761), fabF_3 (STSP1_02335), fabF_2 (STSP1_02334).
  Alternative to steps 3-4: Acetyl-CoA + Malonyl-[acyl-carrier protein] => Acetoacetyl-[acp]. Acetyl-CoA + Malonyl-[acyl-carrier protein] <=> Acetoacetyl-[acp] + CoA + CO2 (R10707, EC 2.3.1.180). Catalysed by 3-oxoacyl-[acyl-carrier-protein] synthase III: fabH (STSP1_00765).

Further reactions
  Acetoacetyl-[acp] <=> (3R)-3-Hydroxybutanoyl-[acyl-carrier protein]. (3R)-3-Hydroxybutanoyl-[acyl-carrier protein] + NADP+ <=> Acetoacetyl-[acp] + NADPH + H+ (R04533, EC 1.1.1.100). Catalysed by 3-oxoacyl-[acyl-carrier protein] reductase: fabG_1 (STSP1_00763).
  (3R)-3-Hydroxybutanoyl-[acyl-carrier protein] <=> But-2-enoyl-[acyl-carrier protein]. (3R)-3-Hydroxybutanoyl-[acyl-carrier protein] <=> But-2-enoyl-[acyl-carrier protein] + H2O (R04428, EC 4.2.1.59). Catalysed by 3-hydroxyacyl-[acyl-carrier-protein] dehydratase: fabZ_2 (STSP1_01343), fabZ_3 (STSP1_02336), fabZ_1 (STSP1_01138); UDP-3-O-[3-hydroxymyristoyl] N-acetylglucosamine deacetylase / 3-hydroxyacyl-[acyl-carrier-protein] dehydratase: lpxC (STSP1_00035).
  Butyryl-[acp] + Malonyl-[acyl-carrier protein] => 3-Oxohexanoyl-[acp]. Butyryl-[acp] + Malonyl-[acyl-carrier protein] <=> 3-Oxohexanoyl-[acp] + CO2 + Acyl-carrier protein (R04952, EC 2.3.1.179). Catalysed by 3-oxoacyl-[acyl-carrier-protein] synthase II: fabF_1, fabF_3, fabF_2.
  3-Oxohexanoyl-[acp] <=> (3R)-3-Hydroxyhexanoyl-[acyl-carrier protein]. (3R)-3-Hydroxyhexanoyl-[acyl-carrier protein] + NADP+ <=> 3-Oxohexanoyl-[acp] + NADPH + H+ (R04953, EC 1.1.1.100). Catalysed by 3-oxoacyl-[acyl-carrier protein] reductase: fabG_1.
  (3R)-3-Hydroxyhexanoyl-[acyl-carrier protein] <=> trans-Hex-2-enoyl-[acp]. (3R)-3-Hydroxyhexanoyl-[acyl-carrier protein] <=> trans-Hex-2-enoyl-[acp] + H2O (R04954, EC 4.2.1.59). Catalysed by 3-hydroxyacyl-[acyl-carrier-protein] dehydratase: fabZ_2, fabZ_3, fabZ_1; UDP-3-O-[3-hydroxymyristoyl] N-acetylglucosamine deacetylase / 3-hydroxyacyl-[acyl-carrier-protein] dehydratase: lpxC.
  Hexanoyl-[acp] + Malonyl-[acyl-carrier protein] => 3-Oxooctanoyl-[acp]. Hexanoyl-[acp] + Malonyl-[acyl-carrier protein] <=> 3-Oxooctanoyl-[acp] + CO2 + Acyl-carrier protein (R04957, EC 2.3.1.179). Catalysed by 3-oxoacyl-[acyl-carrier-protein] synthase II: fabF_1, fabF_3, fabF_2.
  3-Oxooctanoyl-[acp] <=> (3R)-3-Hydroxyoctanoyl-[acyl-carrier protein]. (3R)-3-Hydroxyoctanoyl-[acyl-carrier protein] + NADP+ <=> 3-Oxooctanoyl-[acp] + NADPH + H+ (R04536, EC 1.1.1.100). Catalysed by 3-oxoacyl-[acyl-carrier protein] reductase: fabG_1.
  (3R)-3-Hydroxyoctanoyl-[acyl-carrier protein] <=> trans-Oct-2-enoyl-[acp]. (3R)-3-Hydroxyoctanoyl-[acyl-carrier protein] <=> trans-Oct-2-enoyl-[acp] + H2O (R04537, EC 4.2.1.59). Catalysed by 3-hydroxyacyl-[acyl-carrier-protein] dehydratase: fabZ_2, fabZ_3, fabZ_1; UDP-3-O-[3-hydroxymyristoyl] N-acetylglucosamine deacetylase / 3-hydroxyacyl-[acyl-carrier-protein] dehydratase: lpxC.
  Octanoyl-[acp] + Malonyl-[acyl-carrier protein] => 3-Oxodecanoyl-[acp]. Octanoyl-[acp] + Malonyl-[acyl-carrier protein] <=> 3-Oxodecanoyl-[acp] + CO2 + Acyl-carrier protein (R04960, EC 2.3.1.179). Catalysed by 3-oxoacyl-[acyl-carrier-protein] synthase II: fabF_1, fabF_3, fabF_2.
  3-Oxodecanoyl-[acp] <=> (3R)-3-Hydroxydecanoyl-[acyl-carrier protein]. (3R)-3-Hydroxydecanoyl-[acyl-carrier protein] + NADP+ <=> 3-Oxodecanoyl-[acp] + NADPH (R04534, EC 1.1.1.100). Catalysed by 3-oxoacyl-[acyl-carrier protein] reductase: fabG_1.
  (3R)-3-Hydroxydecanoyl-[acyl-carrier protein] <=> trans-Dec-2-enoyl-[acp]. (3R)-3-Hydroxydecanoyl-[acyl-carrier protein] <=> trans-Dec-2-enoyl-[acp] + H2O (R04535, EC 4.2.1.59). Catalysed by 3-hydroxyacyl-[acyl-carrier-protein] dehydratase: fabZ_2, fabZ_3, fabZ_1; UDP-3-O-[3-hydroxymyristoyl] N-acetylglucosamine deacetylase / 3-hydroxyacyl-[acyl-carrier-protein] dehydratase: lpxC.
  Decanoyl-[acp] + Malonyl-[acyl-carrier protein] => 3-Oxododecanoyl-[acp]. Decanoyl-[acp] + Malonyl-[acyl-carrier protein] <=> 3-Oxododecanoyl-[acp] + CO2 + Acyl-carrier protein (R04963, EC 2.3.1.179). Catalysed by 3-oxoacyl-[acyl-carrier-protein] synthase II: fabF_1, fabF_3, fabF_2.
  3-Oxododecanoyl-[acp] <=> (3R)-3-Hydroxydodecanoyl-[acyl-carrier protein]. (3R)-3-Hydroxydodecanoyl-[acyl-carrier protein] + NADP+ <=> 3-Oxododecanoyl-[acp] + NADPH + H+ (R04964, EC 1.1.1.100). Catalysed by 3-oxoacyl-[acyl-carrier protein] reductase: fabG_1.
  (3R)-3-Hydroxydodecanoyl-[acyl-carrier protein] <=> trans-Dodec-2-enoyl-[acp]. (3R)-3-Hydroxydodecanoyl-[acyl-carrier protein] <=> trans-Dodec-2-enoyl-[acp] + H2O (R04965, EC 4.2.1.59). Catalysed by 3-hydroxyacyl-[acyl-carrier-protein] dehydratase: fabZ_2, fabZ_3, fabZ_1; UDP-3-O-[3-hydroxymyristoyl] N-acetylglucosamine deacetylase / 3-hydroxyacyl-[acyl-carrier-protein] dehydratase: lpxC.
  Dodecanoyl-[acyl-carrier protein] + Malonyl-[acyl-carrier protein] => 3-Oxotetradecanoyl-[acp]. Dodecanoyl-[acyl-carrier protein] + Malonyl-[acyl-carrier protein] <=> 3-Oxotetradecanoyl-[acp] + CO2 + Acyl-carrier protein (R04726, EC 2.3.1.179). Catalysed by 3-oxoacyl-[acyl-carrier-protein] synthase II: fabF_1, fabF_3, fabF_2.
  3-Oxotetradecanoyl-[acp] <=> (3R)-3-Hydroxytetradecanoyl-[acyl-carrier protein]. (3R)-3-Hydroxytetradecanoyl-[acyl-carrier protein] + NADP+ <=> 3-Oxotetradecanoyl-[acp] + NADPH + H+ (R04566, EC 1.1.1.100). Catalysed by 3-oxoacyl-[acyl-carrier protein] reductase: fabG_1.
  (3R)-3-Hydroxytetradecanoyl-[acyl-carrier protein] <=> trans-Tetradec-2-enoyl-[acp]. (3R)-3-Hydroxytetradecanoyl-[acyl-carrier protein] <=> trans-Tetradec-2-enoyl-[acp] + H2O (R04568, EC 4.2.1.59). Catalysed by 3-hydroxyacyl-[acyl-carrier-protein] dehydratase: fabZ_2, fabZ_3, fabZ_1; UDP-3-O-[3-hydroxymyristoyl] N-acetylglucosamine deacetylase / 3-hydroxyacyl-[acyl-carrier-protein] dehydratase: lpxC.
  Tetradecanoyl-[acp] + Malonyl-[acyl-carrier protein] => 3-Oxohexadecanoyl-[acp]. Tetradecanoyl-[acp] + Malonyl-[acyl-carrier protein] <=> 3-Oxohexadecanoyl-[acp] + CO2 + Acyl-carrier protein (R04968, EC 2.3.1.179). Catalysed by 3-oxoacyl-[acyl-carrier-protein] synthase II: fabF_1, fabF_3, fabF_2.
  3-Oxohexadecanoyl-[acp] <=> (3R)-3-Hydroxypalmitoyl-[acyl-carrier protein]. (3R)-3-Hydroxypalmitoyl-[acyl-carrier protein] + NADP+ <=> 3-Oxohexadecanoyl-[acp] + NADPH + H+ (R04543, EC 1.1.1.100). Catalysed by 3-oxoacyl-[acyl-carrier protein] reductase: fabG_1.
  (3R)-3-Hydroxypalmitoyl-[acyl-carrier protein] <=> trans-Hexadec-2-enoyl-[acp]. (3R)-3-Hydroxypalmitoyl-[acyl-carrier protein] <=> trans-Hexadec-2-enoyl-[acp] + H2O (R04544, EC 4.2.1.59). Catalysed by 3-hydroxyacyl-[acyl-carrier-protein] dehydratase: fabZ_2, fabZ_3, fabZ_1; UDP-3-O-[3-hydroxymyristoyl] N-acetylglucosamine deacetylase / 3-hydroxyacyl-[acyl-carrier-protein] dehydratase: lpxC.
  Acyl-[acyl-carrier protein] + Malonyl-[acyl-carrier protein] => 3-Oxoacyl-[acyl-carrier protein]. Acyl-[acyl-carrier protein] + Malonyl-[acyl-carrier protein] <=> 3-Oxoacyl-[acyl-carrier protein] + CO2 + Acyl-carrier protein (R02768, EC 2.3.1.179). Catalysed by 3-oxoacyl-[acyl-carrier-protein] synthase II: fabF_1, fabF_3, fabF_2.
  3-Oxoacyl-[acyl-carrier protein] <=> (3R)-3-Hydroxyacyl-[acyl-carrier protein]. (3R)-3-Hydroxyacyl-[acyl-carrier protein] + NADP+ <=> 3-Oxoacyl-[acyl-carrier protein] + NADPH + H+ (R02767, EC 1.1.1.100). Catalysed by 3-oxoacyl-[acyl-carrier protein] reductase: fabG_1.
  (3R)-3-Hydroxyacyl-[acyl-carrier protein] <=> trans-2,3-Dehydroacyl-[acyl-carrier protein]. (3R)-3-Hydroxyacyl-[acyl-carrier protein] <=> trans-2,3-Dehydroacyl-[acyl-carrier protein] + H2O (R10208, EC 4.2.1.59). Catalysed by 3-hydroxyacyl-[acyl-carrier-protein] dehydratase: fabZ_2, fabZ_3, fabZ_1; UDP-3-O-[3-hydroxymyristoyl] N-acetylglucosamine deacetylase / 3-hydroxyacyl-[acyl-carrier-protein] dehydratase: lpxC.
  Hexadecanoyl-[acp] + Malonyl-[acyl-carrier protein] => 3-Oxostearoyl-[acp]. Hexadecanoyl-[acp] + Malonyl-[acyl-carrier protein] <=> 3-Oxostearoyl-[acp] + Acyl-carrier protein + CO2 (R07762, EC 2.3.1.179). Catalysed by 3-oxoacyl-[acyl-carrier-protein] synthase II: fabF_1, fabF_3, fabF_2.
  3-Oxostearoyl-[acp] <=> (3R)-3-Hydroxyoctadecanoyl-[acyl-carrier protein]. 3-Oxostearoyl-[acp] + NADPH + H+ <=> (3R)-3-Hydroxyoctadecanoyl-[acyl-carrier protein] + NADP+ (R07763, EC 1.1.1.100). Catalysed by 3-oxoacyl-[acyl-carrier protein] reductase: fabG_1.
  (3R)-3-Hydroxyoctadecanoyl-[acyl-carrier protein] <=> (2E)-Octadecenoyl-[acp]. (3R)-3-Hydroxyoctadecanoyl-[acyl-carrier protein] <=> (2E)-Octadecenoyl-[acp] + H2O (R07764, EC 2.3.1.-, 4.2.1.-). Catalysed by 3-hydroxyacyl-[acyl-carrier-protein] dehydratase: fabZ_2, fabZ_3, fabZ_1.

Other genes on the map
  acpP_1 (STSP1_00762): Acyl carrier protein [K02078]
  acpP_2 (STSP1_01137): Acyl carrier protein [K02078]

This pathway is Fatty acid biosynthesis - Sedimentisphaera salicampi.
KEGG pathway pbp00061
Class: Metabolism > Lipid metabolism

Modules complete in this genome
  Fatty acid biosynthesis, initiation (M00082)
